Organism: Escherichia coli (strain K12)
Category: Metabolite Pathway / Drug Action

Reactions among these elements
1. Tetrahydrofolic acid + NADP <=> Dihydrofolic acid + NADPH; enzyme: Dihydrofolate reductase, dihydrofolate reductase (folA)

Proteins
Dihydropteroate synthase (folP, P0AC13); Bifunctional protein folC (folC, P08192); Dihydrofolate reductase (folA, P0ABQ4)

Compounds and other labels in the diagram
7,8-dihydropterin; 7,8-Dihydropteroic acid; Adenosine diphosphate; Adenosine triphosphate; Dihydrofolic acid; Hydrogen Ion; L-Glutamic acid; Magnesium; NADP; NADPH; p-Aminobenzoic acid; Phosphate; Potassium; Pyrophosphate; Sulfacetamide; Tetrahydrofolate; Tetrahydrofolic acid

Summary
Sulfacetamide is an anti-infective agent from the sulfonamide drug class (antibiotic). This drug can be used topically to treat skin infections (acne vulgaris), as well as orally to treat urinary tract infections. It is also indicated in the treatment of bacterial vaginitis, keratitis, acute conjunctivitis, and blepharitis. Sulfacetamide is a bacteriostatic drug, it stops the replication of the bacteria. This molecule binds to the dihydropteroate synthase protein in a wide-spectrum activity against most gram-positive and many gram-negative organisms. The inhibited enzyme is essential for the synthesis of folic acid from para-aminobenzoic acid (PABA) molecules. Folic acids are essential for the growth of the bacteria.

References
PMID 29126136, PMID 15224788, PMID 14959943, PMID 1578876, PMID 19434845, PMID 8304179, PMID 1522070, PMID 9278503, PMID 3040739, PMID 1989505, PMID 3040734, PMID 350268, PMID 320005, PMID 6159575

Pathway: Sulfacetamide Action Pathway (SMP0126796, PW128400)